Menaquinone biosynthesis in Rostratula benghalensis

Class: Quinol/quinone metabolism. Proteins placed by automatic annotation (unreviewed entries).

Member: 4-hydroxybenzoate polyprenyltransferase (EC 2.5.1.39). Genes: Ubiad1 (ROSBEN_R07474, A0A7L0CYA5)
  menadiol + (2E,6E,10E)-geranylgeranyl diphosphate = menaquinol-4 + diphosphate [RHEA:74083]
  all-trans-decaprenyl diphosphate + 4-hydroxybenzoate = 4-hydroxy-3-(all-trans-decaprenyl)benzoate + diphosphate [RHEA:44564]
